Organism: Thioalkalivibrio halophilus. Proteins placed by automatic annotation (unreviewed entries).

Sub-pathway: lipid IV(A) from (3R)-3-hydroxytetradecanoyl-[acyl-carrier-protein] and UDP-N-acetyl-alpha-D-glucosamine
Step 2 of 6: UDP-3-O-acyl-N-acetylglucosamine deacetylase (EC 3.5.1.108). Genes: lpxC (B1A74_12240, A0A1V2ZVP3)
  a UDP-3-O-[(3R)-3-hydroxyacyl]-N-acetyl-alpha-D-glucosamine + H2O = a UDP-3-O-[(3R)-3-hydroxyacyl]-alpha-D-glucosamine + acetate [RHEA:67816]
Step 4 of 6: UDP-2,3-diacylglucosamine diphosphatase (EC 3.6.1.54). Genes: lpxH (B1A74_09750, A0A1V2ZXU9)
  UDP-2-N,3-O-bis[(3R)-3-hydroxytetradecanoyl]-alpha-D-glucosamine + H2O = 2-N,3-O-bis[(3R)-3-hydroxytetradecanoyl]-alpha-D-glucosaminyl 1-phosphate + UMP + 2 H(+) [RHEA:25213]
Step 6 of 6: tetraacyldisaccharide 4'-kinase (EC 2.7.1.130). Genes: lpxK (B1A74_05340, A0A1V2ZZL9)
  a lipid A disaccharide + ATP = a lipid IVA + ADP + H(+) [RHEA:67840]

Pathway: lipid IV(A) biosynthesis (glycolipid biosynthesis) in Thioalkalivibrio halophilus.
